Organism: Homo sapiens

Components:
- KAT6B (Histone acetyltransferase KAT6B, UniProt Q8WYB5)
- FUBP1 (Far upstream element-binding protein 1, UniProt Q96AE4)

hu.MAP: huMAP3_05205.1
Evidence: machine learning method evidence used in automatic assertion (ECO:0008004)

Complex: Predicted complex FUBP1-KAT6B
Complex Portal accession: CPX-17337